Betaine biosynthesis via choline pathway in Zasmidium cellare ATCC 36951

Class: Amine and polyamine biosynthesis. Proteins placed by automatic annotation (unreviewed entries).

Sub-pathway: betaine aldehyde from choline (monooxygenase route)
Step 1 of 1: choline monooxygenase (EC 1.14.15.7). Genes: M409DRAFT_30931 (A0A6A6BVK3), M409DRAFT_28220 (A0A6A6C360), M409DRAFT_25405 (A0A6A6CF77), M409DRAFT_65402 (A0A6A6CMX9)
  choline + 2 reduced [2Fe-2S]-[ferredoxin] + O2 + 2 H(+) = betaine aldehyde hydrate + 2 oxidized [2Fe-2S]-[ferredoxin] + H2O [RHEA:17769]
